Ascorbate and aldarate metabolism - Methanobrevibacter olleyae
KEGG pathway mol00053
Organism: Methanobrevibacter olleyae (Prokaryotes > Archaea > Methanobacteriota > Methanobrevibacter)
Derived from the reference map by orthology, which does not show that the pathway is active here.
Class: Metabolism > Carbohydrate metabolism

## Reactions
- UDP-glucose => UDP-glucuronate. UDP-glucose + H2O + 2 NAD+ <=> UDP-glucuronate + 2 NADH + 2 H+ (R00286, EC 1.1.1.22). Catalysed by UDPglucose 6-dehydrogenase: YLM1_0866.
- D-Glucuronolactone <=> D-Glucarate. D-Glucuronolactone + NAD+ + 2 H2O <=> D-Glucarate + NADH + H+ (R02957, EC 1.2.1.3). Catalysed by aldehyde dehydrogenase (NAD+): YLM1_1594.
- 2,5-Dioxopentanoate <=> 2-Oxoglutarate. 2,5-Dioxopentanoate + NADP+ + H2O <=> 2-Oxoglutarate + NADPH + H+ (R00264, EC 1.2.1.3). Catalysed by aldehyde dehydrogenase (NAD+): YLM1_1594.
